Chromatin organisation > DNA methylation > RNA-directed DNA methylation (RdDM) pathway
Vanilla planifolia, MapMan bin assignment (PLAZA 5.0)

Identifier: 12.5.1
Parent bin: Chromatin organisation > DNA methylation
Child terms with annotated genes: Chromatin organisation > DNA methylation > RNA-directed DNA methylation (RdDM) pathway > methyl-DNA-binding factor (SUVH2/9) (2); Chromatin organisation > DNA methylation > RNA-directed DNA methylation (RdDM) pathway > RDR2-polymerase accessory protein (CLSY1/2) (1); Chromatin organisation > DNA methylation > RNA-directed DNA methylation (RdDM) pathway > de novo DNA methylase (DRM) (1); Chromatin organisation > DNA methylation > RNA-directed DNA methylation (RdDM) pathway > ribonuclease (RTL2) (2); Chromatin organisation > DNA methylation > RNA-directed DNA methylation (RdDM) pathway > siRNA-integrating factor (AGO) (3); Chromatin organisation > DNA methylation > RNA-directed DNA methylation (RdDM) pathway > DNA methylation accessory complex (DDR) (2); Chromatin organisation > DNA methylation > RNA-directed DNA methylation (RdDM) pathway > non-canonical RdDM pathway (1); Chromatin organisation > DNA methylation > RNA-directed DNA methylation (RdDM) pathway > downstream SUVH-DNAJ methylation reader complex (2); Chromatin organisation > DNA methylation > RNA-directed DNA methylation (RdDM) pathway > auxiliary factor (MORC) (6); Chromatin organisation > DNA methylation > RNA-directed DNA methylation (RdDM) pathway > stabilization factor (SGS3) (1); Chromatin organisation > DNA methylation > RNA-directed DNA methylation (RdDM) pathway > regulatory protein (IDN/IDP) (2); Chromatin organisation > DNA methylation > RNA-directed DNA methylation (RdDM) pathway > RNA polymerase-V auxiliary factor (KTF1/SPT5L) (2); Chromatin organisation > DNA methylation > RNA-directed DNA methylation (RdDM) pathway > RNA polymerase-IV/V auxiliary factor (RDM4) (1); Chromatin organisation > DNA methylation > RNA-directed DNA methylation (RdDM) pathway > RNA polymerase-IV-positioning factor (SHH) (2); Chromatin organisation > DNA methylation > RNA-directed DNA methylation (RdDM) pathway > endoribonuclease (DCL3) (1); Chromatin organisation > DNA methylation > RNA-directed DNA methylation (RdDM) pathway > ssRNA polymerase (RDR2) (1)

Chromatin organisation > DNA methylation > RNA-directed DNA methylation (RdDM) pathway > methyl-DNA-binding factor (SUVH2/9) (2):
- HPP92_025554
- HPP92_005012

Chromatin organisation > DNA methylation > RNA-directed DNA methylation (RdDM) pathway > RDR2-polymerase accessory protein (CLSY1/2) (1):
HPP92_003690

Chromatin organisation > DNA methylation > RNA-directed DNA methylation (RdDM) pathway > de novo DNA methylase (DRM) (1):
- HPP92_020268

Chromatin organisation > DNA methylation > RNA-directed DNA methylation (RdDM) pathway > ribonuclease (RTL2) (2):
- HPP92_008857
- HPP92_005298

Chromatin organisation > DNA methylation > RNA-directed DNA methylation (RdDM) pathway > siRNA-integrating factor (AGO) (3):
HPP92_006665 HPP92_000195 HPP92_000241

Chromatin organisation > DNA methylation > RNA-directed DNA methylation (RdDM) pathway > DNA methylation accessory complex (DDR) (2):
- HPP92_001908
- HPP92_009615

Chromatin organisation > DNA methylation > RNA-directed DNA methylation (RdDM) pathway > non-canonical RdDM pathway (1):
HPP92_002466

Chromatin organisation > DNA methylation > RNA-directed DNA methylation (RdDM) pathway > downstream SUVH-DNAJ methylation reader complex (2):
- HPP92_009338
- HPP92_016042

Chromatin organisation > DNA methylation > RNA-directed DNA methylation (RdDM) pathway > auxiliary factor (MORC) (6):
- HPP92_003837
- HPP92_009708
- HPP92_009793
- HPP92_009796
- HPP92_014940
- HPP92_014988

Chromatin organisation > DNA methylation > RNA-directed DNA methylation (RdDM) pathway > stabilization factor (SGS3) (1):
HPP92_004640

Chromatin organisation > DNA methylation > RNA-directed DNA methylation (RdDM) pathway > regulatory protein (IDN/IDP) (2):
HPP92_003257, HPP92_006620

Chromatin organisation > DNA methylation > RNA-directed DNA methylation (RdDM) pathway > RNA polymerase-V auxiliary factor (KTF1/SPT5L) (2):
HPP92_015889 HPP92_015895

Chromatin organisation > DNA methylation > RNA-directed DNA methylation (RdDM) pathway > RNA polymerase-IV/V auxiliary factor (RDM4) (1):
HPP92_015428

Chromatin organisation > DNA methylation > RNA-directed DNA methylation (RdDM) pathway > RNA polymerase-IV-positioning factor (SHH) (2):
- HPP92_003627
- HPP92_009869

Chromatin organisation > DNA methylation > RNA-directed DNA methylation (RdDM) pathway > endoribonuclease (DCL3) (1):
- HPP92_000547

Chromatin organisation > DNA methylation > RNA-directed DNA methylation (RdDM) pathway > ssRNA polymerase (RDR2) (1):
HPP92_018292
